# Proximal tubule bicarbonate reclamation - Zalophus californianus (California sea lion)
KEGG pathway zca04964
Organism: Zalophus californianus (California sea lion) (Eukaryotes > Animals > Mammals > Carnivora)
Derived from the reference map by orthology, which does not show that the pathway is active here.
Class: Organismal Systems > Excretory system

## Genes
- MDH1 (113937827): malate dehydrogenase, cytoplasmic [K00025; EC 1.1.1.37]
- GLUD1 (113921838): glutamate dehydrogenase 1, mitochondrial [K00261; EC 1.4.1.3]
- 113924588: LOW QUALITY PROTEIN: glutamate dehydrogenase 1, mitochondrial-like [K00261; EC 1.4.1.3]
- GLS (113919575): glutaminase kidney isoform, mitochondrial isoform X1 [K01425; EC 3.5.1.2]
- GLS2 (113921829): glutaminase liver isoform, mitochondrial isoform X1 [K01425; EC 3.5.1.2]
- 113914347: sodium/potassium-transporting ATPase subunit gamma (FXYD domain-containing ion transport regulator 2) [K01538]
- ATP1A1 (113926396): sodium/potassium-transporting ATPase subunit alpha-1 isoform X1 [K01539; EC 7.2.2.13]
- ATP1A2 (113933054): sodium/potassium-transporting ATPase subunit alpha-2 [K01539; EC 7.2.2.13]
- 113933076: sodium/potassium-transporting ATPase subunit alpha-4 isoform X1 [K01539; EC 7.2.2.13]
- ATP1A3 (113936608): sodium/potassium-transporting ATPase subunit alpha-3 isoform X1 [K01539; EC 7.2.2.13]
- ATP1B2 (113908284): sodium/potassium-transporting ATPase subunit beta [K01540]
- ATP1B3 (113918036): sodium/potassium-transporting ATPase subunit beta [K01540]
- ATP1B4 (113931250): sodium/potassium-transporting ATPase subunit beta [K01540]
- ATP1B1 (113931936): sodium/potassium-transporting ATPase subunit beta [K01540]
- PCK2 (113908929): phosphoenolpyruvate carboxykinase [GTP], mitochondrial isoform X1 [K01596; EC 4.1.1.32]
- PCK1 (113938559): phosphoenolpyruvate carboxykinase, cytosolic [GTP] [K01596; EC 4.1.1.32]
- AQP1 (113911624): aquaporin-1 [K09864]
- SLC9A3 (113928392): solute carrier family 9 (sodium/hydrogen exchanger), member 3 [K12040]
- SLC4A4 (113924387): solute carrier family 4 (sodium bicarbonate cotransporter), member 4 [K13575]
- SLC38A3 (113916223): sodium-coupled neutral amino acid transporter 3 [K13576]
- SLC25A10 (113908226): solute carrier family 25 (mitochondrial dicarboxylate transporter), member 10 [K13577]
- CA2 (113932142): carbonic anhydrase 2 [K18245; EC 4.2.1.1]
- CA4 (113927188): carbonic anhydrase 4 [K18246; EC 4.2.1.1]
